Organism: Arthrobacter pityocampae. Proteins placed by automatic annotation (unreviewed entries).

Sub-pathway: iminoaspartate from L-aspartate (oxidase route)
Step 1 of 1: L-aspartate oxidase (EC 1.4.3.16). Genes: nadB (C4K88_01820, A0A2S5J1H0)
  L-aspartate + O2 = iminosuccinate + H2O2 [RHEA:25876]

Sub-pathway: nicotinate D-ribonucleotide from nicotinate
Step 1 of 1: nicotinate phosphoribosyltransferase (EC 6.3.4.21). Genes: C4K88_01925 (A0A2S5J1J9)
  5-phospho-alpha-D-ribose 1-diphosphate + nicotinate + ATP + H2O = nicotinate beta-D-ribonucleotide + ADP + phosphate + diphosphate [RHEA:36163]

Sub-pathway: quinolinate from L-kynurenine
Step 2 of 3: kynureninase (EC 3.7.1.3). Genes: C4K88_04725 (A0A2S5IZN4)
  3-hydroxy-L-kynurenine + H2O = 3-hydroxyanthranilate + L-alanine + H(+) [RHEA:25143]
  L-kynurenine + H2O = anthranilate + L-alanine + H(+) [RHEA:16813]

Sub-pathway: quinolinate from iminoaspartate
Step 1 of 1: quinolinate synthase (EC 2.5.1.72). Genes: nadA (C4K88_01825, A0A2S5J1D8)
  iminosuccinate + dihydroxyacetone phosphate = quinolinate + phosphate + 2 H2O + H(+) [RHEA:25888]

Sub-pathway: nicotinate D-ribonucleotide from quinolinate
Step 1 of 1: nicotinate-nucleotide diphosphorylase (carboxylating) (EC 2.4.2.19). Genes: C4K88_01815 (A0A2S5J1G5)
  nicotinate beta-D-ribonucleotide + CO2 + diphosphate = quinolinate + 5-phospho-alpha-D-ribose 1-diphosphate + 2 H(+) [RHEA:12733]

Sub-pathway: deamido-NAD(+) from nicotinate D-ribonucleotide
Step 1 of 1: nicotinate-nucleotide adenylyltransferase (EC 2.7.7.18). Genes: nadD (C4K88_05730, A0A2S5IZZ3)
  nicotinate beta-D-ribonucleotide + ATP + H(+) = deamido-NAD(+) + diphosphate [RHEA:22860]

Sub-pathway: NAD(+) from deamido-NAD(+) (ammonia route)
Step 1 of 1: NAD(+) synthase (EC 6.3.1.5). Genes: nadE (C4K88_14930, A0A2S5IUK2)
  deamido-NAD(+) + NH4(+) + ATP = AMP + diphosphate + NAD(+) + H(+) [RHEA:21188]

Pathway: NAD(+) biosynthesis (cofactor biosynthesis) in Arthrobacter pityocampae.
